One subsystem of Path2Models BMID000000140520, a genome-scale metabolic model of Medicago truncatula: 14 reactions and 17 genes.
The model assigns no subsystems; reactions are grouped by the KEGG pathway of their KEGG reaction, so a group may be only a fragment of its pathway. Arrows are two-way because the pipeline did not curate directions.

reaction | equation | compartment | EC | gene rule | PMID
Acetyl-CoA:acetyl-CoA C-acetyltransferase | CoA + acetoacetyl-CoA(4-) ⇌ 2 acetyl-CoA(4-) | intracellular | 2.3.1.16, 2.3.1.9 | MTR_091s0012 or MTR_5g098310 | -
3-Oxopropanoate:NAD+ oxidoreductase (decarboxylating, CoA-acetylating) | CoA + 3-oxopropanoate + NAD(+) ⇌ NADH(2-) + CO(2) + acetyl-CoA(4-) | intracellular | 1.2.1.-, 1.2.1.18, 1.2.1.27 | MTR_2g009750 | -
3-Oxopropanoate:NADP+ oxidoreductase (decarboxylating, CoA-acetylating) | CO(2) + acetyl-CoA(4-) + NADPH ⇌ CoA + 3-oxopropanoate + NADP(+) | intracellular | 1.2.1.-, 1.2.1.18 | MTR_2g009750 | -
3-oxopropanoate:NADP+ oxidoreductase (CoA-malonylating) | H(+) + malonyl-CoA(5-) + NADPH ⇌ CoA + 3-oxopropanoate + NADP(+) | intracellular | 1.2.1.-, 1.2.1.18, 1.2.1.75 | MTR_2g009750 | -
Acetyl-CoA:carbon-dioxide ligase (ADP-forming) | H(+) + malonyl-CoA(5-) + ADP + phosphate ⇌ acetyl-CoA(4-) + ATP + bicarbonate | intracellular | 6.4.1.2 | MTR_146s0011 or MTR_4g050870 or MTR_6g015020 or MTR_7g013100 or MTR_7g080290 or MTR_8g101330 | -
(S)-Methylmalonate semialdehyde:NAD+ oxidoreductase (CoA-propanoylating) | CoA + NAD(+) + (S)-methylmalonate semialdehyde ⇌ NADH(2-) + CO(2) + propionyl-CoA(4-) | intracellular | 1.2.1.27 | MTR_2g009750 | -
3-Oxopropanoate:NAD+ oxidoreductase (decarboxylating, CoA-acetylating) | H(+) + NADH(2-) + (R)-methylmalonyl-CoA(5-) ⇌ CoA + NAD(+) + (S)-methylmalonate semialdehyde | intracellular | 1.2.1.18 | MTR_2g009750 | -
2-Hydroxybutyrate:NAD+ oxidoreductase | H(+) + NADH(2-) + 2-oxobutanoate ⇌ 2-hydroxybutyrate + NAD(+) | intracellular | 1.1.1.27 | MTR_4g101130 or MTR_5g012390 | -
Propionyladenylate:CoA propionyltransferase | H(+) + AMP + propionyl-CoA(4-) ⇌ CoA + propanoyl-AMP(1-) | intracellular | 6.2.1.1, 6.2.1.17 | MTR_7g084850 | -
ATP:propanoate adenylyltransferase | H(+) + ATP + propionate ⇌ diphosphate(3-) + propanoyl-AMP(1-) | intracellular | 2.8.3.1, 6.2.1.1, 6.2.1.17 | MTR_7g084850 | -
R03158 | H(+) + CoA + 3-hydroxypropanoate ⇌ 3-hydroxypropanoyl-CoA(4-) + H2O | intracellular | 3.1.2.4 | MTR_1g014040 or MTR_8g005990 | -
3-Hydroxypropionyl-CoA hydro-lyase | H2O + acryloyl-CoA(4-) ⇌ 3-hydroxypropanoyl-CoA(4-) | intracellular | 4.2.1.116, 4.2.1.17 | MTR_4g120130 or MTR_6g087670 | -
Succinate:CoA ligase (ADP-forming) | ADP + phosphate + succinyl-CoA(5-) ⇌ CoA + succinate(2-) + ATP | intracellular | 6.2.1.4, 6.2.1.5 | MTR_6g077820 | -
Succinate:CoA ligase (GDP-forming) | H(+) + CoA + succinate(2-) + GTP ⇌ GDP(2-) + phosphate + succinyl-CoA(5-) | intracellular | 6.2.1.4 | MTR_6g077820 | -

Subsystem: Propanoate metabolism